Thiamine metabolism in unclassified Elusimicrobia (metagenomic species pangenome msp_1281)
Subsystem of Gut microbiome atlas model msp_1281, a genome-scale metabolic model of unclassified Elusimicrobia (metagenomic species pangenome msp_1281). It holds 8 reactions.
The model file names no subsystems; reactions are grouped by the subsystem or pathway that their identifiers have in BiGG, VMH, KEGG or MetaCyc, so a group may be only a fragment of its pathway.

- ATP + 4-Amino-5-phosphomethyl-2-methylpyrimidine <=> ADP + 4-Amino-2-methyl-5-diphosphomethylpyrimidine in the cytosol. ATP:4-amino-2-methyl-5-phosphomethylpyrimidine phosphotransferase (EC 2.7.4.7), no gene assigned.
- H+ + 4-Methyl-5--2-phosphoethyl-thiazole + 4-Amino-2-methyl-5-diphosphomethylpyrimidine <=> PPi + Thiamine phosphate in the cytosol. 2-Methyl-4-amino-5-hydroxymethylpyrimidine-diphosphate:4-methyl-5- (EC 2.5.1.3), no gene assigned.
- H2O + Thiamine phosphate => Phosphate + H+ + Thiamin in the cytosol. thiamin phosphatase, extracellular (EC 3.1.3.-, 3.1.3.2), no gene assigned.
- ATP + Thiamin => AMP + TPP in the cytosol. ATP:thiamin pyrophosphotransferase (EC 2.7.6.2), no gene assigned.
- H2O + TPP => Phosphate + H+ + Thiamine phosphate in the cytosol. Thiamin diphosphate phosphohydrolase (EC 3.6.1.15), no gene assigned.
- ATP + TPP <=> ADP + Thiamin triphosphate in the cytosol. ATP:thiamin pyrophosphotransferase (EC 2.7.4.15, 2.7.6.2), no gene assigned.
- Pyruvate + H+ + Glyceraldehyde3-phosphate => CO2 + 1-deoxy-D-xylulose5-phosphate in the cytosol. 1-Deoxy-D-xylulose-5-phosphate pyruvate-lyase (carboxylating) (EC 2.2.1.7), no gene assigned.
- L-Cysteine + C15811 <=> L-Alanine + C15812 in the cytosol. L-cysteine:[ThiI] sulfurtransferase (EC 2.8.1.7), no gene assigned.